A KEGG organism pathway
Organism: Kosakonia oryzendophytica (Prokaryotes > Bacteria > Enterobacteria > Kosakonia)
Genes are placed on KEGG's reference pathway by orthology. The organism may not use every step.
Only part of this genome's gene assignments is listed here.

Reaction sequence 1:
Step 1: Sulfate <=> Adenylyl sulfate. ATP + Sulfate <=> Diphosphate + Adenylyl sulfate (R00529, EC 2.7.7.4). Catalysed by sulfate adenylyltransferase subunit 1: cysN (O9K67_04750); sulfate adenylyltransferase subunit 2: cysD (O9K67_04745).
Step 2: Adenylyl sulfate => 3'-Phosphoadenylyl sulfate. ATP + Adenylyl sulfate <=> ADP + 3'-Phosphoadenylyl sulfate (R00509, EC 2.7.1.25). Catalysed by adenylylsulfate kinase: cysC (O9K67_04755).
Step 3: 3'-Phosphoadenylyl sulfate => Sulfite. Thioredoxin + 3'-Phosphoadenylyl sulfate <=> Thioredoxin disulfide + Sulfite + Adenosine 3',5'-bisphosphate (R02021, EC 1.8.4.8). Catalysed by phosphoadenosine phosphosulfate reductase: cysH (O9K67_19920).
Step 4: Sulfite <=> Hydrogen sulfide. Hydrogen sulfide + 3 NADP+ + 3 H2O <=> Sulfite + 3 NADPH + 3 H+ (R00858, EC 1.8.1.2). Catalysed by sulfite reductase (NADPH) hemoprotein beta-component: cysI (O9K67_19925).

Reaction sequence 2:
Step 1: L-Serine => O-Acetyl-L-serine. L-Serine + Acetyl-CoA <=> O-Acetyl-L-serine + CoA (R00586, EC 2.3.1.30). Catalysed by serine O-acetyltransferase: cysE (O9K67_00710).
Step 2: O-Acetyl-L-serine + Hydrogen sulfide => L-Cysteine. O-Acetyl-L-serine + Hydrogen sulfide <=> L-Cysteine + Acetate (R00897, EC 2.5.1.47). Catalysed by cysteine synthase: cysK (O9K67_07055).

Further reactions:
  3'-Phosphoadenylyl sulfate => Adenylyl sulfate. 3'-Phosphoadenylyl sulfate + H2O <=> Adenylyl sulfate + Orthophosphate (R00508, EC 3.1.3.7). Catalysed by 3'(2'), 5'-bisphosphate nucleotidase: cysQ (O9K67_22120).
  O-Succinyl-L-homoserine + Hydrogen sulfide => Succinate + L-Homocysteine. O-Succinyl-L-homoserine + Hydrogen sulfide <=> L-Homocysteine + Succinate (R01288, EC 2.5.1.48). Catalysed by cystathionine gamma-synthase: metB (O9K67_23945).
  Dimethyl sulfoxide => Dimethyl sulfide. Dimethyl sulfide + Menaquinone + H2O <=> Dimethyl sulfoxide + Menaquinol (R09501, EC 1.8.5.3). Catalysed by anaerobic dimethyl sulfoxide reductase subunit B: dmsB (O9K67_13350).
  Thiosulfate => Sulfite. Thiosulfate + Cyanide ion <=> Sulfite + Thiocyanate (R01931, EC 2.8.1.1). Catalysed by thiosulfate/3-mercaptopyruvate sulfurtransferase: sseA (O9K67_06615); thiosulfate sulfurtransferase: glpE (O9K67_01885).
  L-Homoserine => O-Succinyl-L-homoserine. Succinyl-CoA + L-Homoserine <=> CoA + O-Succinyl-L-homoserine (R01777, EC 2.3.1.46). Catalysed by homoserine O-acetyltransferase/O-succinyltransferase: O9K67_18225; homoserine O-succinyltransferase/O-acetyltransferase: metA (O9K67_23185).
  Alkanesulfonate => Sulfite. Alkanesulfonate + Reduced FMN + Oxygen <=> Aldehyde + FMN + Sulfite + H2O (R07210, EC 1.14.14.5). Catalysed by FMN reductase: ssuE (O9K67_15990); alkanesulfonate monooxygenase: ssuD (O9K67_16000).
  Methanesulfonic acid => Sulfite. Methanesulfonic acid + Reduced FMN + Oxygen <=> FMN + Sulfite + H2O + Formaldehyde (R10206, EC 1.14.14.34, 1.14.14.5). Catalysed by FMN reductase: ssuE; alkanesulfonate monooxygenase: ssuD.

Other genes on the map:
  cysA (O9K67_07025): sulfate/thiosulfate transport system ATP-binding protein [K02045; EC 7.3.2.3]
  cysT (O9K67_07015): sulfate/thiosulfate transport system permease protein [K02046]
  cysW (O9K67_07020): sulfate/thiosulfate transport system permease protein [K02047]

This pathway is Sulfur metabolism - Kosakonia oryzendophytica.
KEGG pathway koo00920
Class: Metabolism > Energy metabolism

Sulfur is an essential element for life and the metabolism of organic sulfur compounds plays an important role in the global sulfur cycle. Sulfur occurs in various oxidation states ranging from +6 in sulfate to -2 in sulfide (H2S). Sulfate reduction can occur in both an energy consuming assimilatory pathway and an energy producing dissimilatory pathway. The assimilatory pathway, which is found in a wide range of organisms, produces reduced sulfur compounds for the biosynthesis of S-containing amino acids and does not lead to direct excretion of sulfide. In the dissimilatory pathway, which is restricted to obligatory anaerobic bacterial and archaeal lineages, sulfate (or sulfur) is the terminal electron acceptor of the respiratory chain producing large quantities of inorganic sulfide. Both pathways start from the activation of sulfate by reaction with ATP to form adenylyl sulfate (APS). In the assimilatory pathway APS is converted to 3'-phosphoadenylyl sulfate (PAPS) and then reduced to sulfite, and sulfite is further reduced to sulfide by the assimilatory sulfite reductase. In the dissimilatory pathway APS is directly reduced to sulfite, and sulfite is further reduced to sulfide by the dissimilatory sulfite reductase. The capacity for oxidation of sulfur is quite widespread among bacteria and archaea, comprising phototrophs and chemolithoautotrophs. The SOX (sulfur-oxidation) system is a well-known sulfur oxidation pathway and is found in both photosynthetic and non-photosynthetic sulfur-oxidizing bacteria. Green sulfur bacteria and purple sulfur bacteria carry out anoxygenic photosynthesis with reduced sulfur compounds such as sulfide and elemental sulfur, as well as thiosulfate (in some species with the SOX system), as the electron donor for photoautotrophic growth. In some chemolithoautotrophic sulfur oxidizers (such as Thiobacillus denitrificans), it has been suggested that dissimilatory sulfur reduction enzymes operate in the reverse direction, forming a sulfur oxidation pathway from sulfite to APS and then to sulfate.

Modules complete in this genome:
  Cysteine biosynthesis, serine => cysteine (M00021)
  Assimilatory sulfate reduction, sulfate => H2S (M00176)
